Glycerolipid metabolism - Streptomyces niveus
KEGG pathway snw00561
Organism: Streptomyces niveus (Prokaryotes > Bacteria > Actinomycetota > Streptomyces)
The steps and any description are KEGG's general ones. This genome's genes are matched to them by orthology.
Class: Metabolism > Lipid metabolism

[Reactions]
* 1-Acyl-sn-glycerol 3-phosphate => Phosphatidate. Phosphatidate + CoA <=> 1-Acyl-sn-glycerol 3-phosphate + Acyl-CoA (R02241, EC 2.3.1.51). Catalysed by 1-acyl-sn-glycerol-3-phosphate acyltransferase: BBN63_09120, BBN63_25975, BBN63_27745, BBN63_28895, BBN63_30590.
* 1,2-Diacyl-sn-glycerol => Triacylglycerol. Triacylglycerol + CoA <=> 1,2-Diacyl-sn-glycerol + Acyl-CoA (R02251, EC 2.3.1.20). Catalysed by wax synthase / diacylglycerol O-acyltransferase: BBN63_02805, BBN63_03610.
* sn-Glycerol 3-phosphate => Glycerol. sn-Glycerol 3-phosphate + H2O <=> Glycerol + Orthophosphate (R00841, EC 3.1.3.21). Catalysed by glycerol-1-phosphatase: BBN63_00170, BBN63_27590.
* Glycerol => sn-Glycerol 3-phosphate. ATP + Glycerol <=> ADP + sn-Glycerol 3-phosphate (R00847, EC 2.7.1.30). Catalysed by glycerol kinase: BBN63_28265.
* 1,2-Diacyl-sn-glycerol => Phosphatidate. ATP + 1,2-Diacyl-sn-glycerol <=> ADP + Phosphatidate (R02240, EC 2.7.1.107). Catalysed by diacylglycerol kinase (ATP): BBN63_28405.
* Digalactosyl-diacylglycerol => 1,2-Diacyl-3-beta-D-galactosyl-sn-glycerol. Digalactosyl-diacylglycerol + H2O <=> 1,2-Diacyl-3-beta-D-galactosyl-sn-glycerol + D-Galactose (R04470, EC 3.2.1.22). Catalysed by alpha-galactosidase: BBN63_02065, BBN63_04760, BBN63_04780.
* Glycerone => Glycerone phosphate. Phosphoenolpyruvate + Glycerone <=> Pyruvate + Glycerone phosphate (R01012, EC 2.7.1.121). Catalysed by phosphoenolpyruvate---glycerone phosphotransferase subunit DhaK: BBN63_31720; phosphoenolpyruvate---glycerone phosphotransferase subunit DhaL: BBN63_31715; phosphoenolpyruvate---glycerone phosphotransferase subunit DhaM: BBN63_31710.
* D-Glyceraldehyde <=> D-Glycerate. D-Glyceraldehyde + NAD+ + H2O <=> D-Glycerate + NADH + H+ (R01752, EC 1.2.1.3). Catalysed by aldehyde dehydrogenase (NAD+): BBN63_11915, BBN63_14320, BBN63_28010, BBN63_32105, BBN63_32140, BBN63_32180.
* D-Glycerate => 2-Phospho-D-glycerate. D-Glycerate + ATP <=> 2-Phospho-D-glycerate + ADP (R08572, EC 2.7.1.165). Catalysed by glycerate 2-kinase: BBN63_01550, BBN63_05420.
* Glycerol <=> D-Glyceraldehyde. Glycerol + NADP+ <=> D-Glyceraldehyde + NADPH + H+ (R01041, EC 1.1.1.2). Catalysed by alcohol dehydrogenase (NADP+): BBN63_07120, BBN63_32060, BBN63_32185.
